A KEGG organism pathway
Organism: Flavobacterium nakdongense (Prokaryotes > Bacteria > Bacteroidota > Flavobacterium)
Genes are placed on KEGG's reference pathway by orthology. The organism may not use every step.
Only part of this genome's gene assignments is listed here.

[Reactions]
- L-Alanine <=> D-Alanine (R00401, EC 5.1.1.1). Catalysed by Alr-MurF fusion protein: RF683_09455.
- D-Glutamate => UDP-N-acetylmuramoyl-L-alanyl-D-glutamate. ATP + UDP-N-acetylmuramoyl-L-alanine + D-Glutamate <=> ADP + Orthophosphate + UDP-N-acetylmuramoyl-L-alanyl-D-glutamate (R02783, EC 6.3.2.9). Catalysed by UDP-N-acetylmuramoylalanine--D-glutamate ligase: murD (RF683_01915).
- L-Glutamate <=> D-Glutamate (R00260, EC 5.1.1.3). Catalysed by glutamate racemase: murI (RF683_08990).
- LL-2,6-Diaminoheptanedioate <=> meso-2,6-Diaminoheptanedioate (R02735, EC 5.1.1.7). Catalysed by diaminopimelate epimerase: dapF (RF683_02965).
- meso-2,6-Diaminoheptanedioate => L-Lysine. meso-2,6-Diaminoheptanedioate <=> L-Lysine + CO2 (R00451, EC 4.1.1.20). Catalysed by diaminopimelate decarboxylase: lysA (RF683_05765).

Name of this pathway: D-Amino acid metabolism - Flavobacterium nakdongense
KEGG pathway fnd00470
Class: Metabolism > Metabolism of other amino acids
